Glycerophospholipid metabolism in Borrelia garinii (strain PBi)
Subsystem of Path2Models BMID000000140829, a genome-scale metabolic model of Borrelia garinii (strain PBi). It holds 10 reactions and 12 genes.
The model assigns no subsystems; reactions are grouped by the KEGG pathway of their KEGG reaction, so a group may be only a fragment of its pathway. Arrows are two-way because the pipeline did not curate directions.

1. CDP-diacylglycerol:choline O-phosphatidyltransferase (MNXR26340_i), EC 2.7.8.24
   H(+) + a 1,2-diacyl-sn-glycero-3-phosphocholine + CMP ⇌ a CDP-diacylglycerol + choline  (intracellular)
   Genes: pcsA

2. CTP:phosphatidate cytidyltransferase (MNXR5890_i), EC 2.7.7.41
   H(+) + diphosphate(3-) + a CDP-diacylglycerol ⇌ H(+) + a 1,2-diacylglycerol-3-phosphate + CTP(3-)  (intracellular)
   Genes: BG_RS00580 or MetaCyc_BG0120_MONOMER

3. acyl-CoA:1-acyl-sn-glycerol-3-phosphate 2-O-acyltransferase (MNXR7806_i), EC 2.3.1.51
   a 1,2-diacylglycerol-3-phosphate + CoA ⇌ 1-acyl-sn-glycerol 3-phosphate + acyl-CoA  (intracellular)
   Genes: BG_RS00185 or MetaCyc_BG0037_MONOMER

4. acyl-CoA:sn-glycerol-3-phosphate 1-O-acyltransferase (MNXR6027_i), EC 2.3.1.15
   CoA + 1-acyl-sn-glycerol 3-phosphate ⇌ acyl-CoA + sn-glycerol 3-phosphate(2-)  (intracellular)
   Genes: BG_RS01590 or MetaCyc_BG0328_MONOMER

5. sn-Glycerol-3-phosphate:NAD+ 2-oxidoreductase (MNXR2438_i), EC 1.1.1.261, 1.1.1.8, 1.1.1.94
   H(+) + NADH(2-) + glycerone phosphate ⇌ sn-glycerol 3-phosphate(2-) + NAD(+)  (intracellular)
   Genes: BG_RS01785

6. sn-Glycerol-3-phosphate:NADP+ 2-oxidoreductase (MNXR2439_i), EC 1.1.1.261, 1.1.1.94
   H(+) + NADPH + glycerone phosphate ⇌ NADP(+) + sn-glycerol 3-phosphate(2-)  (intracellular)
   Genes: BG_RS01785 or MetaCyc_BG0367_MONOMER

7. sn-Glycerol-3-phosphate:(acceptor) 2-oxidoreductase (MNXR55514_i), EC 1.1.5.3, 1.1.99.5
   H(+) + sn-glycerol 3-phosphate(2-) + FAD ⇌ H(+) + FADH2 + glycerone phosphate  (intracellular)
   Genes: BG_RS01180

8. CDP-diacylglycerol:sn-glycerol-3-phosphate 3-phosphatidyltransferase (MNXR1099_i), EC 2.7.8.5
   H(+) + CMP + 3-(3-sn-phosphatidyl)-sn-glycerol 1-phosphate ⇌ a CDP-diacylglycerol + sn-glycerol 3-phosphate(2-)  (intracellular)
   Genes: pgsA or MetaCyc_BG0743_MONOMER

9. R07390 (MNXR56282_i), EC 2.7.8.-
   alditol + a cardiolipin ⇌ 2 sn-glycerol 3-phosphate(2-)  (intracellular)

10. Phosphatidylglycerophosphate phosphohydrolase (MNXR56093_i), EC 3.1.3.27
   H2O + 3-(3-sn-phosphatidyl)-sn-glycerol 1-phosphate ⇌ sn-glycerol 3-phosphate(2-) + phosphate  (intracellular)

Genes: BG_RS00185, MetaCyc_BG0037_MONOMER, BG_RS01590, MetaCyc_BG0328_MONOMER, pcsA, BG_RS01785, MetaCyc_BG0367_MONOMER, BG_RS01180, BG_RS00580, MetaCyc_BG0120_MONOMER, pgsA, MetaCyc_BG0743_MONOMER